Organism: Prunus persica
Source: PlantRegMap
Method: promoter motif matches that lie in conserved elements or pass the FunTFBS conservation filter

Targets with a functional binding site (FunTFBS) (7):
Prupe.1G094100, Prupe.7G065100, Prupe.6G301600, Prupe.2G156100, Prupe.6G002300, Prupe.2G038500, Prupe.2G104800

Targets with a motif in a conserved element (37):
Prupe.1G030100 Prupe.1G454300 Prupe.2G257400 Prupe.6G231300 Prupe.6G256200 Prupe.3G020300 Prupe.6G238300 Prupe.6G054300 Prupe.6G243700 Prupe.8G232400 Prupe.2G236700 Prupe.5G080400 Prupe.2G237000 Prupe.1G520600 Prupe.1G450900 Prupe.3G236100 Prupe.6G057800 Prupe.6G233200 Prupe.1G378600 Prupe.3G118900 Prupe.3G294900 Prupe.8G223000 Prupe.3G314500 Prupe.6G018200 Prupe.8G234500
Prupe.7G095200 Prupe.8G077800 Prupe.7G146000 Prupe.5G153600 Prupe.4G106900 Prupe.2G038600 Prupe.3G294800 Prupe.3G189200 Prupe.8G216000 Prupe.2G318200 Prupe.2G237700 Prupe.7G152000

Regulon: Prupe.5G076100 targets
